# Protein homeostasis > ubiquitin-proteasome system > ubiquitin-fold protein conjugation > SUMO conjugation (sumoylation) > SUMO chain-forming-ligase E4 enzyme (PIAL)

Organism: Lolium perenne
Source: MapMan bin assignment (PLAZA 5.0)

Genes assigned to this bin (1):
- V3.Lp_chr7_0.1G1278

Identifier: 19.2.2.2.5
Parent bin: Protein homeostasis > ubiquitin-proteasome system > ubiquitin-fold protein conjugation > SUMO conjugation (sumoylation)
